Pyrimidine biosynthesis in Granulibacter bethesdensis CGDNIH1

Genome GCF_000014285.2 (Alphaproteobacteria); 9 of 10 orthologous groups present.

- PyrB, Asparta (COG0540; Hte carbamoyltransferase, catalytic subunit): GBCGDNIH1_RS16520 (WP_011631516.1, 316 aa)
- AllB, Dihydroorotase (COG0044; EC 3.5.2.3): GBCGDNIH1_RS16510 (WP_011631514.1, 429 aa), GBCGDNIH1_RS23955 (WP_011632991.1, 444 aa)
- PyrD, Dihydroorotate dehydrogenase (COG0167; EC 1.3.5.2): GBCGDNIH1_RS21925 (WP_011632581.1, 358 aa)
- PyrE, Orotate phosphoribosyltransferase (COG0461; EC 2.4.2.10): GBCGDNIH1_RS16940 (WP_011631600.1, 245 aa)
- PyrF, Orotidine-5'-phosphate decarboxylase (COG0284; EC 4.1.1.23): GBCGDNIH1_RS22605 (WP_011632718.1, 240 aa)
- Adk, Adenylate kinase (COG0563; EC 2.7.4.3): GBCGDNIH1_RS15295 (WP_011631282.1, 226 aa)
- PyrH, Uridylate kinase (COG0528; EC 2.7.4.22): GBCGDNIH1_RS17170 (WP_038511570.1, 241 aa)
- Ndk, Nucleoside diphosphate kinase (COG0105; EC 2.7.4.6): GBCGDNIH1_RS22710 (WP_025287362.1, 140 aa)
- PyrG, CTP synthase (UTP-ammonia lyase) (COG0504; EC 6.3.4.2): GBCGDNIH1_RS16610 (WP_011631535.1, 544 aa)
Not found in this genome: PyrC (COG0418)
